Bacterial invasion of epithelial cells - Podospora pseudopauciseta
KEGG pathway ppsp05100
Organism: Podospora pseudopauciseta (Eukaryotes > Fungi > Ascomycetes > Sordariomycetes)
Genes are placed on KEGG's reference pathway by orthology. The organism may not use every step.
Only part of this genome's gene assignments is listed here.
Class: Human Diseases > Infectious disease: bacterial

## Interactions and regulation (reference wiring, genes placed by orthology)
* cdc42 activates QC763_119360 [WASL].
* QC763_119360 [WASL] activates ARP2_1 group (ARP2_1, ARP3, ARC15, ARC19, ARC18, arc1, ARC35).

## Genes
* cdc42 (QC763_709860): cell division control protein 42 [K04393]
* RHO1 (QC763_307060): Ras homolog gene family, member A [K04513]
* CHC1 (QC763_108320): clathrin heavy chain [K04646]
* ARC15 (QC763_604010): actin related protein 2/3 complex, subunit 5 [K05754]
* ARC19 (QC763_120940): actin related protein 2/3 complex, subunit 4 [K05755]
* ARC18 (QC763_502810): actin related protein 2/3 complex, subunit 3 [K05756]
* arc1 (QC763_107210): actin related protein 2/3 complex, subunit 1A/1B [K05757]
* ARC35 (QC763_117600): actin related protein 2/3 complex, subunit 2 [K05758]
* CDC10 (QC763_305760): septin 3/9/12 [K16938]
* ARP2_1 (QC763_213930): actin-related protein 2 [K17260]
* ARP3 (QC763_307470): actin-related protein 3 [K18584]
* QC763_119360: hypothetical protein [K23612]
